L-proline biosynthesis in Campylobacter iguaniorum

Class: Amino-acid biosynthesis. Proteins placed by automatic annotation (unreviewed entries).

Sub-pathway: L-glutamate 5-semialdehyde from L-glutamate
Step 1 of 2: glutamate 5-kinase (EC 2.7.2.11). Genes: proB (CIG1485E_1485, A0A076FCD3)
  L-glutamate + ATP = L-glutamyl 5-phosphate + ADP [RHEA:14877]
Step 2 of 2: glutamate-5-semialdehyde dehydrogenase (EC 1.2.1.41). Genes: proA (CIG1485E_0810, A0A076FAZ2)
  L-glutamate 5-semialdehyde + phosphate + NADP(+) = L-glutamyl 5-phosphate + NADPH + H(+) [RHEA:19541]

Sub-pathway: L-proline from L-glutamate 5-semialdehyde
Step 1 of 1: pyrroline-5-carboxylate reductase (EC 1.5.1.2). Genes: proC (CIG1485E_1522, A0A076FAV8)
  L-proline + NADP(+) = (S)-1-pyrroline-5-carboxylate + NADPH + 2 H(+) [RHEA:14109]
  L-proline + NAD(+) = (S)-1-pyrroline-5-carboxylate + NADH + 2 H(+) [RHEA:14105]
